One subsystem of EMBL GEMs Geopsychrobacter electrodiphilus DSM 16401, a genome-scale metabolic model of Geopsychrobacter electrodiphilus DSM 16401: 3 reactions and 2 genes.
The model file names no subsystems; reactions are grouped by the subsystem or pathway that their identifiers have in BiGG, VMH, KEGG or MetaCyc, so a group may be only a fragment of its pathway.

- L-2-Amino-3-oxobutanoate + CoA -> Acetyl-CoA + Glycine in the cytosol. Glycine C acetyltransferase  irreversible (EC 2.3.1.37), encoded by WP_020678282.1.
- L-Allo-threonine -> Acetaldehyde + Glycine in the cytosol. L-allo-Threonine Aldolase (EC 4.1.2.5), encoded by WP_083928937.1.
- L-Threonine -> Acetaldehyde + Glycine in the cytosol. Threonine aldolase (EC 4.1.2.5), encoded by WP_083928937.1.

Subsystem: Glycine, serine, alanine, and threonine metabolism